# Predicted complex CDC25C-GLI2-SUFU
Organism: Homo sapiens
Complex Portal accession: CPX-25609

Components:
1. GLI2 (Transcription activator GLI2, UniProt P10070)
2. CDC25C (M-phase inducer phosphatase 3, UniProt P30307)
3. SUFU (Suppressor of fused homolog, UniProt Q9UMX1)

hu.MAP: huMAP3_01816.1
Evidence: machine learning method evidence used in automatic assertion (ECO:0008004)